Organism: Zostera marina
Source: MapMan bin assignment (PLAZA 5.0)

Genes assigned to this bin (2):
- Zosma06g03990
- Zosma06g16790

MapMan bin: Nutrient uptake > metal homeostasis > iron > regulation > iron homeostasis regulator (POPEYE)
Identifier: 25.4.2.1.4
Parent bin: Nutrient uptake > metal homeostasis > iron > regulation
